# Cyanoamino acid metabolism - Thermodesulfovibrio obliviosus
KEGG pathway tob00460
Organism: Thermodesulfovibrio obliviosus (Prokaryotes > Bacteria > Nitrospirota > Thermodesulfovibrio)
The steps and any description are KEGG's general ones. This genome's genes are matched to them by orthology.
Only part of this genome's gene assignments is listed here.
Class: Metabolism > Metabolism of other amino acids

Reactions
Glycine <=> L-Serine. 5,10-Methylenetetrahydrofolate + Glycine + H2O <=> Tetrahydrofolate + L-Serine (R00945, EC 2.1.2.1). Catalysed by glycine hydroxymethyltransferase: glyA (V4D31_07515).
